FoF1-type ATP synthase in Acholeplasma laidlawii PG-8A

Genome GCF_000018785.1 (Mycoplasmota); 8 of 12 orthologous groups present.

- AtpA, FoF1-type ATP synthase, alpha subunit (COG0056; EC 7.1.2.2): ACL_RS04865 (WP_012242925.1, 501 aa)
  ATP + H2O + 4 H(+)(in) = ADP + phosphate + 5 H(+)(out)
- AtpD, FoF1-type ATP synthase, beta subunit (COG0055; EC 7.1.2.2): ACL_RS04855 (WP_012242923.1, 460 aa)
  ATP + H2O + 4 H(+)(in) = ADP + phosphate + 5 H(+)(out)
- AtpG, FoF1-type ATP synthase, gamma subunit (COG0224; EC 7.1.2.2): ACL_RS04860 (WP_012242924.1, 282 aa)
  ATP + H2O + 4 H(+)(in) = ADP + phosphate + 5 H(+)(out)
- AtpH, FoF1-type ATP synthase, delta subunit (COG0712; EC 7.1.2.2): ACL_RS04870 (WP_012242926.1, 171 aa)
  ATP + H2O + 4 H(+)(in) = ADP + phosphate + 5 H(+)(out)
- AtpC, FoF1-type ATP synthase, epsilon subunit (COG0355; EC 7.1.2.2): ACL_RS04850 (WP_012242922.1, 129 aa)
  ATP + H2O + 4 H(+)(in) = ADP + phosphate + 5 H(+)(out)
- AtpB, FoF1-type ATP synthase, membrane subunit a (COG0356; EC 7.1.2.2): ACL_RS04885 (WP_012242929.1, 233 aa)
  ATP + H2O + 4 H(+)(in) = ADP + phosphate + 5 H(+)(out)
- AtpF, FoF1-type ATP synthase, membrane subunit b or b' (COG0711; EC 7.1.2.2): ACL_RS04875 (WP_012242927.1, 175 aa)
  ATP + H2O + 4 H(+)(in) = ADP + phosphate + 5 H(+)(out)
- AtpE, FoF1-type ATP synthase, membrane subunit c/Archaeal/vacuolar-type H+-ATPase, subunit K (COG0636; EC 7.1.2.2): ACL_RS04835 (WP_012242918.1, 163 aa), ACL_RS04880 (WP_012242928.1, 86 aa)
  ATP + H2O + 4 H(+)(in) = ADP + phosphate + 5 H(+)(out)
Not found in this genome: AtpI (COG3312), AtpZ (COG5336), Atp1 (COG5756), AtpR (COG5757)
